Glycine, serine and threonine metabolism - Mesorhizobium maamorense
KEGG pathway meor00260
Organism: Mesorhizobium maamorense (Prokaryotes > Bacteria > Alphaproteobacteria > Mesorhizobium)
Projected from a reference pathway through KEGG orthologs, so not all of it need apply to this organism.
Only part of this genome's gene assignments is listed here.
Class: Metabolism > Amino acid metabolism

Cysteine biosynthesis, homocysteine + serine => cysteine (module M00338, complete in this genome)
(1) L-Serine + L-Homocysteine => L-Cystathionine. L-Serine + L-Homocysteine <=> L-Cystathionine + H2O (R01290, EC 4.2.1.22). Catalysed by cystathionine beta-synthase: ACIU1A_28035.
(2) L-Cystathionine <=> L-Cysteine. L-Cystathionine + H2O <=> L-Cysteine + Ammonia + 2-Oxobutanoate (R01001, EC 4.4.1.1). Catalysed by cystathionine gamma-lyase: ACIU1A_28040.

Ectoine degradation, ectoine => aspartate (module M00919, partly present)
(1) Ectoine => N(alpha)-Acetyl-L-2,4-diaminobutyrate. Ectoine + H2O <=> N(alpha)-Acetyl-L-2,4-diaminobutyrate (R09800, EC 3.5.4.44). Catalysed by ectoine hydrolase: doeA (ACIU1A_16810).
(2) N(alpha)-Acetyl-L-2,4-diaminobutyrate => L-2,4-Diaminobutanoate. N(alpha)-Acetyl-L-2,4-diaminobutyrate + H2O <=> L-2,4-Diaminobutanoate + Acetate (R09801, EC 3.5.1.125). Catalysed by N2-acetyl-L-2,4-diaminobutanoate deacetylase: doeB (ACIU1A_16805).
(3) L-2,4-Diaminobutanoate => L-Aspartate 4-semialdehyde. L-Glutamate + L-Aspartate 4-semialdehyde <=> 2-Oxoglutarate + L-2,4-Diaminobutanoate (R06977, EC 2.6.1.76). Catalysed by diaminobutyrate-2-oxoglutarate transaminase: ectB (ACIU1A_01910).
(4) L-Aspartate 4-semialdehyde => L-Aspartate. Reaction R09805.

Glycine cleavage system (module M00621, partly present)
(1) Glycine + Lipoylprotein => [Protein]-S8-aminomethyldihydrolipoyllysine + CO2. Reaction R03425.
(2) [Protein]-S8-aminomethyldihydrolipoyllysine + Tetrahydrofolate <=> Dihydrolipoylprotein + 5,10-Methylenetetrahydrofolate + Ammonia (R04125, EC 2.1.2.10). Catalysed by glycine cleavage system T protein (aminomethyltransferase): gcvT (ACIU1A_12380).
(3) Dihydrolipoylprotein => Lipoylprotein. Dihydrolipoylprotein + NAD+ <=> Lipoylprotein + NADH + H+ (R03815, EC 1.8.1.4). Catalysed by dihydrolipoyl dehydrogenase: lpdA (ACIU1A_10815), lpdA (ACIU1A_26675), lpdA (ACIU1A_27845).
(4) From the substrate of step 2: Glycine + Tetrahydrofolate => Ammonia + 5,10-Methylenetetrahydrofolate. Glycine + Tetrahydrofolate + NAD+ <=> 5,10-Methylenetetrahydrofolate + Ammonia + CO2 + NADH + H+ (R01221, EC 1.4.1.27). Catalysed by dihydrolipoyl dehydrogenase: lpdA; glycine cleavage system T protein (aminomethyltransferase): gcvT; glycine cleavage system H protein: gcvH (ACIU1A_12385).

Further reactions
- L-Aspartate => 4-Phospho-L-aspartate. ATP + L-Aspartate <=> ADP + 4-Phospho-L-aspartate (R00480, EC 2.7.2.4). Catalysed by aspartate kinase: ACIU1A_24195.
- O-Phospho-L-homoserine => L-Threonine. O-Phospho-L-homoserine + H2O <=> L-Threonine + Orthophosphate (R01466, EC 4.2.3.1). Catalysed by threonine synthase: thrC (ACIU1A_06100).
- Sarcosine => Glycine. Sarcosine + H2O + Oxygen <=> Glycine + Formaldehyde + Hydrogen peroxide (R00610, EC 1.5.3.1). Catalysed by sarcosine oxidase, subunit alpha: ACIU1A_30505; sarcosine oxidase, subunit delta: ACIU1A_30510.
- Sarcosine => Glycine. Sarcosine + Tetrahydrofolate + Oxygen <=> Glycine + 5,10-Methylenetetrahydrofolate + Hydrogen peroxide (R12967, EC 1.5.3.24). Catalysed by sarcosine oxidase, subunit alpha: ACIU1A_30505; sarcosine oxidase, subunit delta: ACIU1A_30510.
- Glycine <=> L-Serine. 5,10-Methylenetetrahydrofolate + Glycine + H2O <=> Tetrahydrofolate + L-Serine (R00945, EC 2.1.2.1). Catalysed by glycine hydroxymethyltransferase: glyA (ACIU1A_02105).
- O-Phospho-L-serine => L-Serine. O-Phospho-L-serine + H2O <=> L-Serine + Orthophosphate (R00582, EC 3.1.3.3). Catalysed by phosphoserine phosphatase: serB (ACIU1A_14195).
- Choline => Betaine aldehyde. Choline + Acceptor <=> Betaine aldehyde + Reduced acceptor (R01025, EC 1.1.99.1). Catalysed by choline dehydrogenase: betA (ACIU1A_06530).
- 5-Hydroxyectoine <=> (2S,3S)-2-Acetamido-3-hydroxy-4-aminobutyrate. 5-Hydroxyectoine + H2O <=> (2S,3S)-2-Acetamido-3-hydroxy-4-aminobutyrate (R13638, EC 3.5.4.44). Catalysed by ectoine hydrolase: doeA.
- (2S,3S)-2-Acetamido-3-hydroxy-4-aminobutyrate => 4-Amino-L-allothreonine. (2S,3S)-2-Acetamido-3-hydroxy-4-aminobutyrate + H2O <=> 4-Amino-L-allothreonine + Acetate (R13639, EC 3.5.1.125). Catalysed by N2-acetyl-L-2,4-diaminobutanoate deacetylase: doeB.
- Glycine => 5-Aminolevulinate. Succinyl-CoA + Glycine <=> 5-Aminolevulinate + CoA + CO2 (R00830, EC 2.3.1.37). Catalysed by 5-aminolevulinate synthase: hemA (ACIU1A_32310).
- L-Serine => L-Cysteine. L-Serine + Hydrogen sulfide <=> L-Cysteine + H2O (R00891, EC 4.2.1.22). Catalysed by cystathionine beta-synthase: ACIU1A_28035.
- L-Serine => L-Tryptophan. L-Serine + Indoleglycerol phosphate <=> L-Tryptophan + D-Glyceraldehyde 3-phosphate + H2O (R02722, EC 4.2.1.20). Catalysed by tryptophan synthase alpha chain: trpA (ACIU1A_29855).

Modules complete in this genome
- Cysteine biosynthesis, homocysteine + serine => cysteine (M00338)
